One subsystem of 16bestgem Chordaria linearis, a genome-scale metabolic model of Chordaria linearis: 3 reactions and 4 genes.

reaction | equation | compartment | EC | gene rule | PMID
(7E,9E,11Z,14Z)-(5S,6S)-5,6-Epoxyicosa-7,9,11,14-tetraenoate | leukotriene A4 + H2O -> leukotriene B4 | cytosol | - | (C_linearis_contig49_11420_1) or (C_linearis_contig88_16370_1) | -
leukotriene-C4 gamma-glutamyl transferase | leukotriene C4 + a proteinogenic amino acid -> an α-(γ-L-glutamyl)-L-amino acid + leukotriene D4 | cytosol | - | C_linearis_contig118_1741_1 | -
LTD4 dipeptidase | leukotriene D4 + H2O -> glycine + leukotriene E4 | cytosol | - | C_linearis_contig20_5134_1 | -

Subsystem: leukotriene biosynthesis